Organism: Nocardioides scoriae. Proteins placed by automatic annotation (unreviewed entries).

Sub-pathway: sulfite from sulfate
Step 2 of 3: adenylyl-sulfate kinase (EC 2.7.1.25). Genes: SAMN04488570_3341 (A0A1H1X1B1)
  adenosine 5'-phosphosulfate + ATP = 3'-phosphoadenylyl sulfate + ADP + H(+) [RHEA:24152]

Pathway: hydrogen sulfide biosynthesis (sulfur metabolism) in Nocardioides scoriae.
